Organism: Iocasia frigidifontis. Proteins placed by automatic annotation (unreviewed entries).

Sub-pathway: L-threonine from L-aspartate
Step 1 of 5: aspartate kinase (EC 2.7.2.4). Genes: dapG (GM661_10485, A0A8A7KFT3), GM661_10615 (A0A8A7KFV3)
  L-aspartate + ATP = 4-phospho-L-aspartate + ADP [RHEA:23776]
Step 3 of 5: homoserine dehydrogenase (EC 1.1.1.3). Genes: GM661_10620 (A0A8A7KAX0)
  L-homoserine + NADP(+) = L-aspartate 4-semialdehyde + NADPH + H(+) [RHEA:15761]
Step 4 of 5: homoserine kinase (EC 2.7.1.39). Genes: thrB (GM661_10625, A0A8A7KAA2)
  L-homoserine + ATP = O-phospho-L-homoserine + ADP + H(+) [RHEA:13985]
Step 5 of 5: threonine synthase (EC 4.2.3.1). Genes: GM661_06415 (A0A8A7K783)
  O-phospho-L-homoserine + H2O = L-threonine + phosphate [RHEA:10840]

Not placed at a step:
Other members. Genes: asd (GM661_15170, A0A8A7KCM9)

Pathway: L-threonine biosynthesis (amino-acid biosynthesis) in Iocasia frigidifontis.
